MapMan bin: Cell cycle organisation > mitosis and meiosis > sister chromatid separation > cohesin loading > SCC2-SCC4 adherin complex > adherin (SCC4)
Species: Saccharum spontaneum
Database: MapMan bin assignment (PLAZA 5.0)
Identifier: 13.3.4.2.1.2
Parent bin: Cell cycle organisation > mitosis and meiosis > sister chromatid separation > cohesin loading > SCC2-SCC4 adherin complex

Genes assigned to this bin (4):
Sspon.05G0034370-1C, Sspon.05G0034380-1C, Sspon.05G0034380-1T, Sspon.05G0034380-2D
